Organism: Lotus japonicus
Source: MapMan bin assignment (MapMan store resource 543)

Genes assigned to this bin (1):
- lotjagi6g1v0288900

MapMan bin: Photosynthesis > photophosphorylation > chlororespiration > non-heme diiron quinol oxidase (PTOX)
Identifier: 1.1.8.2
Parent bin: Photosynthesis > photophosphorylation > chlororespiration
